Starch and sucrose metabolism in Actinomyces ruminicola KPR 7B
Subsystem of EMBL GEMs Actinomyces ruminicola KPR 7B, a genome-scale metabolic model of Actinomyces ruminicola KPR 7B. It holds 4 reactions and 6 genes.
The model file names no subsystems; reactions are grouped by the subsystem or pathway that their identifiers have in BiGG, VMH, KEGG or MetaCyc, so a group may be only a fragment of its pathway.

reaction | equation | compartment | EC | gene rule | PMID
BGLA: Beta-glucosidase | H2O + Cellobiose => 2 D-Glucose | cytosol | 3.2.1.74 | WP_092609710.1 or WP_092611985.1 | -
FFSD1r: Beta-fructofuranosidase | H2O + Alpha,alpha'-Trehalose 6-phosphate => D-Fructose + D-Glucose 6-phosphate | cytosol | - | WP_092613086.1 | -
MAL6PG: Maltose 6  phosphate glucosidase | H2O + Maltose 6'-phosphate => D-Glucose 6-phosphate + D-Glucose | cytosol | 3.2.1.122 | WP_092613086.1 | -
MALT: Alpha glucosidase | H2O + Maltose => 2 D-Glucose | cytosol | 3.2.1.20 | WP_092536924.1 or WP_092606894.1 or WP_092611323.1 | -

Genes: WP_092609710.1, WP_092611985.1, WP_092613086.1, WP_092536924.1, WP_092606894.1, WP_092611323.1